Roseitalea-porphyridii (paromita98/RECONSTRUCTION-OF-GENOME-SCALE-METABOLIC-MODEL): estradiol biosynthesis I (via estrone)
Organism: Roseitalea porphyridii
6 reactions and 1 gene.

1. Estradiol-17beta:NAD+ 17-oxidoreductase (rxn01692_c0), EC 1.1.1.62
   NAD + Estradiol ⇌ H+ + NADH + Estrone  (cytosol)
   Genes: NZ_CP036532_1_232399_231614

2. Estradiol-17beta:NADP+ 17-oxidoreductase (rxn01693_c0), EC 1.1.1.62
   NADP + Estradiol ⇌ H+ + NADPH + Estrone  (cytosol)
   Genes: NZ_CP036532_1_232399_231614

3. Estriol:NAD+ 17-oxidoreductase (rxn03200_c0), EC 1.1.1.62
   NAD + Estriol ⇌ H+ + NADH + 16alpha-Hydroxyestrone  (cytosol)
   Genes: NZ_CP036532_1_232399_231614

4. Estriol:NADP+ 17-oxidoreductase (rxn03201_c0), EC 1.1.1.62
   NADP + Estriol ⇌ H+ + NADPH + 16alpha-Hydroxyestrone  (cytosol)
   Genes: NZ_CP036532_1_232399_231614

5. 11beta,17beta-dihydroxy-4-androsten-3-one:NAD+ 17-oxidoreductase (rxn14007_c0), EC 1.1.1.62
   NAD + 11beta-Hydroxytestosterone ⇌ H+ + NADH + 4-Androsten-11beta-ol-3,17-dione  (cytosol)
   Genes: NZ_CP036532_1_232399_231614

6. 11beta,17beta-dihydroxy-4-androsten-3-one:NADP+ 17-oxidoreductase (rxn14276_c0), EC 1.1.1.62
   NADP + 11beta-Hydroxytestosterone ⇌ H+ + NADPH + 4-Androsten-11beta-ol-3,17-dione  (cytosol)
   Genes: NZ_CP036532_1_232399_231614